Pantothenate/CoA biosynthesis in Thalassospira xiamenensis M-5 DSM 17429

Genome GCF_000300235.2 (Alphaproteobacteria); 8 of 13 orthologous groups present.

- PanB, Ketopantoate hydroxymethyltransferase (COG0413; EC 2.1.2.11): TH3_RS01755 (WP_007089121.1, 282 aa)
- PanE, Ketopantoate reductase (COG1893; EC 1.1.1.169): TH3_RS17250 (WP_007090177.1, 296 aa)
- GadA, Aspartate 1-decarboxylase (COG0076; EC 4.1.1.11): TH3_RS08665 (WP_007089983.1, 477 aa)
- PanC, Pantothenate synthetase (pantoate--beta-alanine ligase, AMP-forming) (COG0414; EC 6.3.2.1): TH3_RS01750 (WP_007089122.1, 289 aa)
- CoaA, Pantothenate kinase (COG1072; EC 2.7.1.33): TH3_RS16975 (WP_007090121.1, 209 aa)
- CoaBC, Phosphopantothenoylcysteine synthetase (COG0452; EC 4.1.1.36;EC 6.3.2.5): TH3_RS20580 (WP_007088457.1, 405 aa)
- CoaD, Phosphopantetheine adenylyltransferase (COG0669; EC 2.7.7.3): TH3_RS11725 (WP_007091878.1, 175 aa)
- CoaE, Dephospho-CoA kinase (COG0237; EC 2.7.1.24): TH3_RS20330 (WP_007088506.1, 200 aa)
Not found in this genome: PanD (COG0853), aPPS (COG1701), PanK (COG5146), PoK (COG1829), CAB4 (COG1019)
